Organism: Mus musculus (translated from human by orthology)

Regulation collected from pathway and interaction resources:
- Ar (Androgen receptor) acts on [this gene product] [ARN, HPRD; PMID 15602573]
- Esr1 (Estrogen receptor) acts on [this gene product] [ARN, HPRD; PMID 15602573]
- Esr2 (Estrogen receptor beta) acts on [this gene product] [ARN, HPRD; PMID 15602573]
- Foxp3 (Forkhead box protein P3) regulates transcription of [this gene product] [HTRIdb; PMID 20554955]
- Binding partners, no direction known: Atg2a [SPIKE; PMID 20562859]; Kctd15 [HPRD, SPIKE; PMID 16169070]; Lgals7 [SPIKE; PMID 20562859]; Pkp1 [SPIKE; PMID 20562859]; Ppa1 [HPRD, SPIKE; PMID 16169070]

Target: Wipi1
Identifier: Q8R3E3
Protein name: WD repeat domain phosphoinositide-interacting protein 1